# Pyruvate metabolism - Mycoplasmopsis columbina
KEGG pathway mcom00620
Organism: Mycoplasmopsis columbina (Prokaryotes > Bacteria > Mycoplasmatota > Mycoplasmopsis)
Genes are placed on KEGG's reference pathway by orthology. The organism may not use every step.
Only part of this genome's gene assignments is listed here.
Class: Metabolism > Carbohydrate metabolism

Pyruvate oxidation, pyruvate => acetyl-CoA (module M00307, complete in this genome):
1. Pyruvate + Thiamin diphosphate => 2-(alpha-Hydroxyethyl)thiamine diphosphate. Pyruvate + Thiamin diphosphate <=> 2-(alpha-Hydroxyethyl)thiamine diphosphate + CO2 (R00014, EC 1.2.4.1). Catalysed by pyruvate dehydrogenase E1 component subunit alpha: pdhA (NCTC10178_00245); pyruvate dehydrogenase E1 component subunit beta: pdhB (NCTC10178_00244).
2. 2-(alpha-Hydroxyethyl)thiamine diphosphate + Enzyme N6-(lipoyl)lysine <=> [Dihydrolipoyllysine-residue acetyltransferase] S-acetyldihydrolipoyllysine + Thiamin diphosphate (R03270, EC 1.2.4.1). Catalysed by pyruvate dehydrogenase E1 component subunit alpha: pdhA; pyruvate dehydrogenase E1 component subunit beta: pdhB.
3. [Dihydrolipoyllysine-residue acetyltransferase] S-acetyldihydrolipoyllysine <=> Acetyl-CoA + Enzyme N6-(dihydrolipoyl)lysine. Acetyl-CoA + Enzyme N6-(dihydrolipoyl)lysine <=> CoA + [Dihydrolipoyllysine-residue acetyltransferase] S-acetyldihydrolipoyllysine (R02569, EC 2.3.1.12). Catalysed by pyruvate dehydrogenase E2 component (dihydrolipoyllysine-residue acetyltransferase): pdhC_2 (NCTC10178_00242).
- Alternative to steps 1-3: Pyruvate => Acetyl-CoA. Pyruvate + CoA + NAD+ <=> Acetyl-CoA + CO2 + NADH + H+ (R00209, EC 1.2.1.104). Catalysed by pyruvate dehydrogenase E1 component subunit alpha: pdhA; pyruvate dehydrogenase E1 component subunit beta: pdhB; dihydrolipoyl dehydrogenase: pdhD (NCTC10178_00487); pyruvate dehydrogenase E2 component (dihydrolipoyllysine-residue acetyltransferase): pdhC_2.
4. Enzyme N6-(dihydrolipoyl)lysine <=> Enzyme N6-(lipoyl)lysine. Enzyme N6-(dihydrolipoyl)lysine + NAD+ <=> Enzyme N6-(lipoyl)lysine + NADH + H+ (R07618, EC 1.8.1.4). Catalysed by dihydrolipoyl dehydrogenase: pdhD.

Phosphate acetyltransferase-acetate kinase pathway, acetyl-CoA => acetate (module M00579, complete in this genome):
1. Acetyl-CoA <=> Acetyl phosphate. Acetyl-CoA + Orthophosphate <=> CoA + Acetyl phosphate (R00230, EC 2.3.1.8). Catalysed by phosphate acetyltransferase: pta_1 (NCTC10178_00246), pta_2 (NCTC10178_00506).
2. Acetyl phosphate <=> Acetate. ATP + Acetate <=> ADP + Acetyl phosphate (R00315, EC 2.7.2.1). Catalysed by acetate kinase: MCYN0802 (NCTC10178_00247), ackA (NCTC10178_00505).

Further reactions:
- Phosphoenolpyruvate => Pyruvate. ATP + Pyruvate <=> ADP + Phosphoenolpyruvate (R00200, EC 2.7.1.40). Catalysed by pyruvate kinase: pyk (NCTC10178_00501).
- Phosphoenolpyruvate => Pyruvate. Nucleoside triphosphate + Pyruvate <=> NDP + Phosphoenolpyruvate (R02320, EC 2.7.1.40). Catalysed by pyruvate kinase: pyk.
- (S)-Lactate <=> Pyruvate. (S)-Lactate + NAD+ <=> Pyruvate + NADH + H+ (R00703, EC 1.1.1.27). Catalysed by L-lactate dehydrogenase: ldh (NCTC10178_00305).
- Acetaldehyde <=> Acetate. Acetaldehyde + NAD+ + H2O <=> Acetate + NADH + H+ (R00710, EC 1.2.1.3). Catalysed by aldehyde dehydrogenase (NAD+): calB (NCTC10178_00349).

Modules complete in this genome:
- Phosphate acetyltransferase-acetate kinase pathway, acetyl-CoA => acetate (M00579)
- Pyruvate oxidation, pyruvate => acetyl-CoA (M00307)
